One subsystem of AGORA2 Staphylococcus lugdunensis ACS 027 V Sch2, a genome-scale metabolic model of Staphylococcus lugdunensis ACS 027 V Sch2, version 2.01: 10 reactions and 10 genes.

reaction | equation | compartment | EC | gene rule | PMID
glutamate-1-semialdehyde aminotransferase | L-Glutamate 1-semialdehyde <=> 5-Amino-4-oxopentanoate | cytosol | 5.4.3.8 | HMPREF9308_RS01505 or HMPREF9308_RS00540 | -
Porphobilinogen Synthase | 2 5-Amino-4-oxopentanoate => 2 Water + proton + Porphobilinogen | cytosol | 4.2.1.24 | HMPREF9308_RS01500 | -
Hydroxymethylbilane Synthase | Water + 4 Porphobilinogen => Hydroxymethylbilane + 4 Ammonium | cytosol | 2.5.1.61, 4.3.1.8 | HMPREF9308_RS01490 | -
Uroporphyrinogen-Iii Synthase | Hydroxymethylbilane => Water + Uroporphyrinogen III | cytosol | 4.2.1.75 | HMPREF9308_RS01495 | -
Uroporphyrinogen Decarboxylase (Uroporphyrinogen Iii) | 4 proton + Uroporphyrinogen III => 4 Carbon dioxide + Coproporphyrinogen III | cytosol | 4.1.1.37 | HMPREF9308_RS00845 | -
Coproporphyrinogen Oxidase (O2 Required) | Coproporphyrinogen III + 2 proton + O2 => 2 Carbon dioxide + 2 Water + Protoporphyrinogen IX | cytosol | 1.3.3.3 | HMPREF9308_RS01835 | -
protoporphyrin hydrolase | 3 O2 + 2 Protoporphyrinogen IX => 6 Water + 2 Protoporphyrin | cytosol | 1.3.3.4 | HMPREF9308_RS00855 | -
Ferrochelatase, Cytosol | Fe2+ + Protoporphyrin => 2 proton + Protoheme | cytosol | - | HMPREF9308_RS00850 | -
Heme O synthase | Farnesyl diphosphate + Water + Protoheme => Heme O + Diphosphate | cytosol | 2.5.1.- | HMPREF9308_RS03920 | -
uroporphyrinogen decarboxylase (uroporphyrinogen I) | UroporphyrinogenI + 4 proton => 4 Carbon dioxide + Coproporphyrinogen I | cytosol | 4.1.1.37 | HMPREF9308_RS00845 | -

Genes: HMPREF9308_RS01835, HMPREF9308_RS00850, HMPREF9308_RS01505, HMPREF9308_RS00540, HMPREF9308_RS03920, HMPREF9308_RS01490, HMPREF9308_RS01500, HMPREF9308_RS00855, HMPREF9308_RS01495, HMPREF9308_RS00845

Subsystem: Heme synthesis